A KEGG organism pathway
Organism: Pseudomonas phenolilytica (Prokaryotes > Bacteria > other Gammaproteobacteria > Pseudomonas)
Genes are placed on KEGG's reference pathway by orthology. The organism may not use every step.

[Reactions]
- 2-Hydroxy-2,4-pentadienoate => 4-Hydroxy-2-oxopentanoate. 2-Hydroxy-2,4-pentadienoate + H2O <=> 4-Hydroxy-2-oxopentanoate (R02601, EC 4.2.1.80). Catalysed by 2-oxopent-4-enoate/cis-2-oxohex-4-enoate hydratase: HU825_14755, dmpE (HU825_04980).
- 4-Hydroxy-2-oxopentanoate => Pyruvate + Acetaldehyde. Acetaldehyde + Pyruvate <=> 4-Hydroxy-2-oxopentanoate (R00750, EC 4.1.3.39). Catalysed by 4-hydroxy-2-oxovalerate/4-hydroxy-2-oxohexanoate aldolase: dmpG (HU825_14765), dmpG (HU825_04960).
- Acetaldehyde => Acetyl-CoA. Acetaldehyde + CoA + NAD+ <=> Acetyl-CoA + NADH + H+ (R00228, EC 1.2.1.10). Catalysed by acetaldehyde/propanal dehydrogenase: HU825_14760, HU825_04965.
- 2-Hydroxymuconate <=> gamma-Oxalocrotonate (R03966, EC 5.3.2.6). Catalysed by 4-oxalocrotonate tautomerase: HU825_04970.
- gamma-Oxalocrotonate => 2-Hydroxy-2,4-pentadienoate. gamma-Oxalocrotonate <=> 2-Hydroxy-2,4-pentadienoate + CO2 (R02602, EC 4.1.1.77). Catalysed by 2-oxo-3-hexenedioate decarboxylase: dmpH (HU825_04975).

This pathway is Dioxin degradation - Pseudomonas phenolilytica.
KEGG pathway pphn00621
Class: Metabolism > Xenobiotics biodegradation and metabolism
